Organism: Yersinia thracica. Proteins placed by automatic annotation (unreviewed entries).

Member: glucosamine-1-phosphate N-acetyltransferase (EC 2.3.1.157); UDP-N-acetylglucosamine diphosphorylase (EC 2.7.7.23). Genes: glmU (ERS008472_01379, A0A0T9P1E1)
  alpha-D-glucosamine 1-phosphate + acetyl-CoA = N-acetyl-alpha-D-glucosamine 1-phosphate + CoA + H(+) [RHEA:13725]
  N-acetyl-alpha-D-glucosamine 1-phosphate + UTP + H(+) = UDP-N-acetyl-alpha-D-glucosamine + diphosphate [RHEA:13509]

Pathway: LPS lipid A biosynthesis (bacterial outer membrane biogenesis) in Yersinia thracica.
